A KEGG organism pathway
Organism: Ralstonia pickettii DTP0602 (Prokaryotes > Bacteria > Betaproteobacteria > Ralstonia)
The steps and any description are KEGG's general ones. This genome's genes are matched to them by orthology.

[Reactions]
  trans,trans-Farnesyl diphosphate => Presqualene diphosphate. 2 trans,trans-Farnesyl diphosphate <=> Diphosphate + Presqualene diphosphate (R00702, EC 2.5.1.21). Catalysed by farnesyl-diphosphate farnesyltransferase: N234_21900.
  Presqualene diphosphate => Squalene. Presqualene diphosphate + NADPH + H+ <=> Diphosphate + Squalene + NADP+ (R02872, EC 2.5.1.21). Catalysed by farnesyl-diphosphate farnesyltransferase: N234_21900.
  Squalene <=> Diploptene (R07322, EC 5.4.99.17). Catalysed by squalene-hopene/tetraprenyl-beta-curcumene cyclase: N234_32520.
  Squalene => Diplopterol. Squalene + H2O <=> Diplopterol (R07323, EC 4.2.1.129). Catalysed by squalene-hopene/tetraprenyl-beta-curcumene cyclase: N234_32520.

This pathway is Sesquiterpenoid and triterpenoid biosynthesis - Ralstonia pickettii DTP0602.
KEGG pathway rpj00909
Class: Metabolism > Metabolism of terpenoids and polyketides
